Valine, leucine and isoleucine degradation in Rhodococcus kunmingensis DSM 45001
Subsystem of EMBL GEMs Rhodococcus kunmingensis DSM 45001, a genome-scale metabolic model of Rhodococcus kunmingensis DSM 45001. It holds 3 reactions and 4 genes.
The model file names no subsystems; reactions are grouped by the subsystem or pathway that their identifiers have in BiGG, VMH, KEGG or MetaCyc, so a group may be only a fragment of its pathway.

1. 2 Methylprop 2 enoyl CoA  2 Methylbut 2 enoyl CoA (ECOAH9ir), EC 4.2.1.17
   H2O + Trans-2-Methylbut-2-enoyl-CoA ⇌ (S)-3-Hydroxy-2-methylbutyryl-CoA  (cytosol)
   Genes: WP_068279139.1 or WP_068279341.1

2. 3 hydroxyacyl CoA dehydrogenase  2 Methylacetoacetyl CoA (HACD9), EC 1.1.1.35
   NAD+ + (S)-3-Hydroxy-2-methylbutyryl-CoA ⇌ H+ + NADH + 2-Methyl-3-acetoacetyl-CoA  (cytosol)

3. 2-Methylacetyl-CoA thiolase (MACCOAT), EC 2.3.1.9
   CoA + 2-Methyl-3-acetoacetyl-CoA → Acetyl-CoA + Propanoyl-CoA  (cytosol)
   Genes: WP_068274052.1 or WP_068280835.1